Nucleotide salvage pathway in Atopobium minutum 10063974
Subsystem of AGORA2 Atopobium minutum 10063974, a genome-scale metabolic model of Atopobium minutum 10063974, version 2.01. It holds 4 reactions and 4 genes.

- Adenine + 5-Phospho-alpha-D-ribose 1-diphosphate => AMP + Diphosphate in the cytosol. Adenine Phosphoribosyltransferase (EC 2.4.2.7, 2.4.2.8), encoded by g.32451.CDS.862.
- Guanine + 5-Phospho-alpha-D-ribose 1-diphosphate => GMP + Diphosphate in the cytosol. Guanine Phosphoribosyltransferase (EC 2.4.2.22, 2.4.2.7, 2.4.2.8), encoded by g.32451.CDS.386.
- Hypoxanthine + 5-Phospho-alpha-D-ribose 1-diphosphate => IMP + Diphosphate in the cytosol. Hypoxanthine Phosphoribosyltransferase (Hypoxanthine) (EC 2.4.2.8), encoded by g.32451.CDS.386.
- 5-Phospho-alpha-D-ribose 1-diphosphate + uracil => Diphosphate + UMP in the cytosol. uracil phosphoribosyltransferase (EC 2.4.2.9), encoded by g.32451.CDS.34 and (g.32451.CDS.34 or g.32451.CDS.999).

Genes: g.32451.CDS.862, g.32451.CDS.386, g.32451.CDS.34, g.32451.CDS.999